Tetrahydrofolate interconversion in Ectothiorhodospira mobilis

Class: One-carbon metabolism. Proteins placed by automatic annotation (unreviewed entries).

Member: glycine hydroxymethyltransferase (EC 2.1.2.1). Genes: glyA (SAMN05421721_10550, A0A1I4QPS2)
  (6R)-5,10-methylene-5,6,7,8-tetrahydrofolate + glycine + H2O = (6S)-5,6,7,8-tetrahydrofolate + L-serine [RHEA:15481]
Member: methylenetetrahydrofolate reductase (NADH) (EC 1.5.1.54); methylenetetrahydrofolate reductase [NAD(P)H] (EC 1.5.1.20). Genes: SAMN05421721_11930 (A0A1I4SNG8)
  (6S)-5-methyl-5,6,7,8-tetrahydrofolate + NAD(+) = (6R)-5,10-methylene-5,6,7,8-tetrahydrofolate + NADH + H(+) [RHEA:19821]
Member: methenyltetrahydrofolate cyclohydrolase (EC 3.5.4.9); methylenetetrahydrofolate dehydrogenase (NADP(+)) (EC 1.5.1.5). Genes: folD (SAMN05421721_10590, A0A1I4QR63)
  (6R)-5,10-methenyltetrahydrofolate + H2O = (6R)-10-formyltetrahydrofolate + H(+) [RHEA:23700]
  (6R)-5,10-methylene-5,6,7,8-tetrahydrofolate + NADP(+) = (6R)-5,10-methenyltetrahydrofolate + NADPH [RHEA:22812]
